MapMan bin: Cell wall organisation > hemicellulose > xyloglucan > modification and degradation > xyloglucan O-acetyltransferase (AXY9)
Species: Triticum aestivum
Database: MapMan bin assignment (PLAZA 5.0)
Identifier: 21.2.1.2.1
Parent bin: Cell wall organisation > hemicellulose > xyloglucan > modification and degradation

Genes assigned to this bin (3):
- LOC123051145 (uncharacterized LOC123051145)
- LOC123127155 (uncharacterized LOC123127155)
- LOC123181535 (uncharacterized LOC123181535)
